Organism: Amycolatopsis thailandensis. Proteins placed by automatic annotation (unreviewed entries).

Other members. Genes: pafA (CFP71_23405, A0A229S201), prcA (CFP71_12515, A0A229SC63), prcB (CFP71_12520, A0A229SC90), pup (CFP71_12525, A0A229SCS1)

Pathway: proteasomal Pup-dependent pathway (protein degradation) in Amycolatopsis thailandensis.
